Propanoate metabolism in Catonella morbi ATCC 51271
Subsystem of AGORA2 Catonella morbi ATCC 51271, a genome-scale metabolic model of Catonella morbi ATCC 51271, version 2.01. It holds 4 reactions and 7 genes.

reaction | equation | compartment | EC | gene rule | PMID
Acetoacetyl Coenzyme A:Acetate Coa-Transferase | Acetoacetate + ATP + CoA -> Acetoacetyl-CoA + AMP + Diphosphate | cytosol | 6.2.1.16 | (GCWU000282_RS05375 or GCWU000282_RS02935 or GCWU000282_RS04580) and unknown gene | -
2-Oxobutanoate formate lyase | 2-Oxobutanoate + CoA -> Formate + Propanoyl-CoA | cytosol | 2.3.1.54 | GCWU000282_RS04875 or GCWU000282_RS04880 | -
Phosphate acetyltransferase | phosphate + Propanoyl-CoA -> CoA + Propanoyl phosphate | cytosol | 2.3.1.8 | GCWU000282_RS00635 | -
Propionate kinase | ADP + Propanoyl phosphate <-> ATP + Propionate | cytosol | 2.7.2.1 | GCWU000282_RS00640 | -

Genes: GCWU000282_RS05375, GCWU000282_RS02935, GCWU000282_RS04580, GCWU000282_RS04875, GCWU000282_RS04880, GCWU000282_RS00640, GCWU000282_RS00635